CDP-diacylglycerol biosynthesis in Mesoplasma corruscae

Class: Phospholipid metabolism. Proteins placed by automatic annotation (unreviewed entries).

Sub-pathway: CDP-diacylglycerol from sn-glycerol 3-phosphate
Step 3 of 3: phosphatidate cytidylyltransferase (EC 2.7.7.41). Genes: cdsA (MCORR_v1c00190, A0A2S5RGG9)
  a 1,2-diacyl-sn-glycero-3-phosphate + CTP + H(+) = a CDP-1,2-diacyl-sn-glycerol + diphosphate [RHEA:16229]
